One subsystem of Gut microbiome atlas model msp_0480, a genome-scale metabolic model of unclassified Lachnospiraceae (metagenomic species pangenome msp_0480): 8 reactions.
The model file names no subsystems; reactions are grouped by the subsystem or pathway that their identifiers have in BiGG, VMH, KEGG or MetaCyc, so a group may be only a fragment of its pathway.

1. Oxalosuccinate:NADP+ oxidoreductase (decarboxylating), EC 1.1.1.42
   H+ + Oxalosuccinate -> CO2 + 2-Oxoglutarate  (cytosol)

2. Pyruvate:carbon-dioxide ligase (ADP-forming), EC 6.4.1.1
   ATP + Pyruvate + H2CO3 <-> ADP + Phosphate + Oxaloacetate + H+  (cytosol)

3. Citrate oxaloacetate-lyase ((pro-3S)-CH2COO- -> acetyl-CoA), EC 2.3.3.1, 2.3.3.3, 4.1.3.7
   H2O + Acetyl-CoA + Oxaloacetate -> CoA + H+ + Citrate  (cytosol)

4. citrate hydro-lyase, EC 4.2.1.3, 4.2.1.4
   Citrate <-> H2O + cis-Aconitate  (cytosol)

5. isocitrate hydro-lyase, EC 4.2.1.3
   Isocitrate <-> H2O + cis-Aconitate  (cytosol)

6. (S)-Malate hydro-lyase, EC 4.2.1.2
   L-Malate <-> H2O + Fumarate  (cytosol)

7. Succinate:ubiquinone oxidoreductase, EC 1.3.5.1
   Succinate + Q <-> Fumarate + QH2  (cytosol)

8. Isocitrate:NADP+ oxidoreductase (decarboxylating), EC 1.1.1.42
   NADPH + H+ + Oxalosuccinate -> NADP + Isocitrate  (cytosol)

Subsystem: Citrate cycle (TCA cycle)